N(7)-methylguanine-tRNA biosynthesis in Alteromonas portus

Class: tRNA modification. Proteins placed by automatic annotation (unreviewed entries).

Member: tRNA (guanine(46)-N(7))-methyltransferase (EC 2.1.1.33). Genes: trmB (E5672_15705, A0A4U0ZBE7)
  guanosine(46) in tRNA + S-adenosyl-L-methionine = N(7)-methylguanosine(46) in tRNA + S-adenosyl-L-homocysteine [RHEA:42708]
